One subsystem of EMBL GEMs Actinopolymorpha singaporensis DSM 22024, a genome-scale metabolic model of Actinopolymorpha singaporensis DSM 22024: 4 reactions and 6 genes.
The model file names no subsystems; reactions are grouped by the subsystem or pathway that their identifiers have in BiGG, VMH, KEGG or MetaCyc, so a group may be only a fragment of its pathway.

reaction | equation | compartment | EC | gene rule | PMID
D Fructose 1 phosphate D glyceraldehyde 3 phosphate lyase | D-Fructose 1-phosphate ⇌ Dihydroxyacetone phosphate + D-Glyceraldehyde | cytosol | 4.1.2.13 | WP_092649849.1 | -
Mannose 1 phosphate guanylyltransferase | GTP + H+ + D-Mannose 1-phosphate → GDP-D-mannose + Diphosphate | cytosol | 2.7.7.13 | WP_092654113.1 or WP_092655759.1 | -
L-rhamnose transport via proton symport | H+ [extracellular space] + L-Rhamnose [extracellular space] → H+ [cytosol] + L-Rhamnose [cytosol] | several | - | WP_092650626.1 | -
D sorbitol dehydrogenase  D fructose producing | NAD+ + D-Sorbitol → D-Fructose + H+ + NADH | cytosol | 1.1.1.15 | WP_092650525.1 or WP_092655286.1 | -

Subsystem: Fructose and mannose metabolism